Carbohydrate-active enzymes of one genome, by CAZy family (locus or protein name [GenBank protein]).
Glycoside Hydrolases (GH) in 19 proteins; GlycosylTransferases (GT) in 29 proteins; Carbohydrate Esterases (CE) in 2 proteins; Carbohydrate-Binding Modules (CBM) in 5 proteins

GH1
  RCF75_12125 [XPV21818.1]
GH2
  RCF75_02275 (UidA) [XPV22375.1]
  RCF75_00375 [XPV22010.1]
GH3
  RCF75_07705 [XPV21010.1]
  RCF75_02280 [XPV22376.1]
GH4
  RCF75_12215 [XPV21835.1]
GH13
  RCF75_06600 [XPV20800.1]
  RCF75_11760 (TreC) [XPV21749.1]
GH25
  RCF75_12175 [XPV21827.1]
GH32
  RCF75_04405 [XPV22772.1]
GH73
  RCF75_03185 [XPV22548.1]
  RCF75_08885 [XPV21236.1]
  RCF75_05335 [XPV22914.1]
GH120
  RCF75_12750 [XPV21935.1]
GH170
  RCF75_03145 [XPV22540.1]
GHnc
  RCF75_00725 [XPV22076.1]
  RCF75_02565 [XPV22428.1]
  RCF75_00735 [XPV22077.1]
  RCF75_04145 [XPV22727.1]
GT1
  RCF75_00090 [XPV21960.1]
GT2
  RCF75_00625 [XPV22057.1]
  RCF75_05240 [XPV22895.1]
  RCF75_02075 [XPV22337.1]
  RCF75_00300 [XPV21996.1]
  RCF75_08390 [XPV21141.1]
  RCF75_09805 [XPV21408.1]
  RCF75_01295 [XPV22187.1]
  RCF75_00435 [XPV22022.1]
  RCF75_12955 [XPV23236.1]
  RCF75_12575 [XPV21901.1]
  RCF75_11255 [XPV21680.1]
  RCF75_10220 [XPV21486.1]
  RCF75_10535 [XPV21549.1]
GT4
  RCF75_02875 [XPV22490.1]
  RCF75_06800 (BshA) [XPV20837.1]
  RCF75_11180 (fragment) [XPV21666.1]
  RCF75_11175 (fragment) [XPV21665.1]
GT26
  RCF75_10555 (TarA) [XPV21552.1]
GT28
  RCF75_06975 [XPV20870.1]
  RCF75_09035 [XPV21263.1]
GT51
  RCF75_04785 (SgtB) [XPV22844.1]
  RCF75_05535 [XPV22952.1]
  RCF75_06840 [XPV20845.1]
GT119
  RCF75_08580 [XPV21178.1]
  RCF75_12405 [XPV21872.1]
  RCF75_04200 (RodA) [XPV22736.1]
GTnc
  RCF75_12745 [XPV21934.1]
  RCF75_11150 [XPV21660.1]
CE9
  RCF75_10235 (NagA) [XPV21489.1]
CEnc
  RCF75_11115 [XPV21653.1]
CBM50
  RCF75_06700 (EbpS) [XPV23174.1]
CBM50+CBM50
  RCF75_09970 [XPV21439.1]
  RCF75_10430 [XPV21528.1]
CBM50+CBM50+CBM50
  RCF75_11815 [XPV21759.1]
  RCF75_12150 [XPV21822.1]

This is Staphylococcus equorum BTM.